# RNA polymerase - Shewanella violacea
KEGG pathway svo03020
Organism: Shewanella violacea (Prokaryotes > Bacteria > other Gammaproteobacteria > Shewanella)
The steps and any description are KEGG's general ones. This genome's genes are matched to them by orthology.
Class: Genetic Information Processing > Transcription

Genes
* rpoB (SVI_4169): DNA-directed RNA polymerase, beta subunit [K03043; EC 2.7.7.6]
* rpoC (SVI_4168): DNA-directed RNA polymerase, beta' subunit [K03046; EC 2.7.7.6]
* rpoA (SVI_4137): DNA-directed RNA polymerase, alpha subunit [K03040; EC 2.7.7.6]
* rpoZ (SVI_4077): DNA-directed RNA polymerase, omega subunit [K03060; EC 2.7.7.6]
